Purine metabolism in Winogradskyella jejuensis DSM 25330
Subsystem of EMBL GEMs Winogradskyella jejuensis DSM 25330, a genome-scale metabolic model of Winogradskyella jejuensis DSM 25330. It holds 3 reactions and 2 genes.
The model file names no subsystems; reactions are grouped by the subsystem or pathway that their identifiers have in BiGG, VMH, KEGG or MetaCyc, so a group may be only a fragment of its pathway.

reaction | equation | compartment | EC | gene rule | PMID
Allantoin transport in via proton symport | Allantoin [extracellular space] + H+ [extracellular space] ⇌ Allantoin [cytosol] + H+ [cytosol] | several | - | - | -
Deoxyadenosine kinase | ATP + Deoxyadenosine → ADP + DAMP + H+ | cytosol | 2.7.1.76 | WP_073084773.1 | -
Deoxyguanosine kinase | ATP + Deoxyguanosine → ADP + DGMP + H+ | cytosol | 2.7.1.113, 2.7.1.145, 2.7.1.74 | WP_073083006.1 | -